One subsystem of AGORA2 Klebsiella oxytoca JKo3, a genome-scale metabolic model of Klebsiella oxytoca JKo3, version 2.01: 10 reactions and 18 genes.
Reactions are grouped by the subsystem they have in other AGORA2 strains.

reaction | equation | compartment | EC | gene rule | PMID
galactonate dehydratase | D-Galactonate -> 2-Dehydro-3-deoxy-D-galactonate + H2O | cytoplasm | 4.2.1.6 | Klebsiella_oxytoca_JKo3__.RAST.CDS.5790 | -
2-dehydro-3-deoxygalactonokinase | 2-Dehydro-3-deoxy-D-galactonate + ATP -> 2-Dehydro-3-deoxy-D-galactonate 6-phosphate + ADP + H+ | cytoplasm | 2.7.1.58 | Klebsiella_oxytoca_JKo3__.RAST.CDS.684 or Klebsiella_oxytoca_JKo3__.RAST.CDS.5792 | -
2-dehydro-3-deoxy-6-phosphogalactonate aldolase | 2-Dehydro-3-deoxy-D-galactonate 6-phosphate <-> Glyceraldehyde 3-phosphate + Pyruvate | cytoplasm | 4.1.2.21 | Klebsiella_oxytoca_JKo3__.RAST.CDS.685 or Klebsiella_oxytoca_JKo3__.RAST.CDS.5791 | -
Tagatose-bisphosphate aldolase | D-Tagatose 1,6-biphosphate <-> Dihydroxyacetone phosphate + Glyceraldehyde 3-phosphate | cytoplasm | 4.1.2.40 | Klebsiella_oxytoca_JKo3__.RAST.CDS.5717 or Klebsiella_oxytoca_JKo3__.RAST.CDS.5716 or Klebsiella_oxytoca_JKo3__.RAST.CDS.47 or Klebsiella_oxytoca_JKo3__.RAST.CDS.5160 | -
b-galactosidase | H2O + Lactose -> D-Galactose + D-glucose | cytoplasm | 3.2.1.23 | Klebsiella_oxytoca_JKo3__.RAST.CDS.1302 or Klebsiella_oxytoca_JKo3__.RAST.CDS.3074 or Klebsiella_oxytoca_JKo3__.RAST.CDS.460 or Klebsiella_oxytoca_JKo3__.RAST.CDS.5985 | -
Galactokinase | ATP + D-Galactose -> ADP + D-galactopyranose 1-phosphate + H+ | cytoplasm | 2.7.1.6 | Klebsiella_oxytoca_JKo3__.RAST.CDS.1693 | -
Galactose-1-Phosphate Uridylyltransferase | D-galactopyranose 1-phosphate + H+ + UTP <-> Diphosphate + UDP-D-galactose(2-) | cytoplasm | 2.7.7.10, 2.7.7.64 | Klebsiella_oxytoca_JKo3__.RAST.CDS.1694 | -
UDPglucose 4-Epimerase | UDPglucose <-> UDP-D-galactose(2-) | cytoplasm | 5.1.3.2 | Klebsiella_oxytoca_JKo3__.RAST.CDS.1695 | -
UDPglucose-Hexose-1-Phosphate Uridylyltransferase | D-galactopyranose 1-phosphate + UDPglucose <-> D-Glucose 1-phosphate + UDP-D-galactose(2-) | cytoplasm | 2.7.7.12 | - | -
UTP-Glucose-1-Phosphate Uridylyltransferase | D-Glucose 1-phosphate + H+ + UTP <-> Diphosphate + UDPglucose | cytoplasm | 2.7.7.9 | Klebsiella_oxytoca_JKo3__.RAST.CDS.3438 or Klebsiella_oxytoca_JKo3__.RAST.CDS.3891 | -

Genes: Klebsiella_oxytoca_JKo3__.RAST.CDS.684, Klebsiella_oxytoca_JKo3__.RAST.CDS.5792, Klebsiella_oxytoca_JKo3__.RAST.CDS.685, Klebsiella_oxytoca_JKo3__.RAST.CDS.5791, Klebsiella_oxytoca_JKo3__.RAST.CDS.5790, Klebsiella_oxytoca_JKo3__.RAST.CDS.1693, Klebsiella_oxytoca_JKo3__.RAST.CDS.1694, Klebsiella_oxytoca_JKo3__.RAST.CDS.3438, Klebsiella_oxytoca_JKo3__.RAST.CDS.3891, Klebsiella_oxytoca_JKo3__.RAST.CDS.1302, Klebsiella_oxytoca_JKo3__.RAST.CDS.3074, Klebsiella_oxytoca_JKo3__.RAST.CDS.460, Klebsiella_oxytoca_JKo3__.RAST.CDS.5985, Klebsiella_oxytoca_JKo3__.RAST.CDS.5717, Klebsiella_oxytoca_JKo3__.RAST.CDS.5716, Klebsiella_oxytoca_JKo3__.RAST.CDS.47, Klebsiella_oxytoca_JKo3__.RAST.CDS.5160, Klebsiella_oxytoca_JKo3__.RAST.CDS.1695

Subsystem: Galactose metabolism